Pathway: Caprolactam degradation - Roseovarius faecimaris
KEGG pathway rom00930
Organism: Roseovarius faecimaris (Prokaryotes > Bacteria > Alphaproteobacteria > Roseovarius)
The steps and any description are KEGG's general ones. This genome's genes are matched to them by orthology.
Class: Metabolism > Xenobiotics biodegradation and metabolism

Reactions
epsilon-Caprolactone => 6-Hydroxyhexanoic acid. epsilon-Caprolactone + H2O <=> 6-Hydroxyhexanoic acid (R03751, EC 3.1.1.83). Catalysed by epsilon-lactone hydrolase: EI983_03110, EI983_14370.
5-Carboxy-2-pentenoyl-CoA => (3S)-3-Hydroxyadipyl-CoA. 5-Carboxy-2-pentenoyl-CoA + H2O <=> (3S)-3-Hydroxyadipyl-CoA (R06942, EC 4.2.1.17). Catalysed by 3-hydroxyacyl-CoA dehydrogenase / enoyl-CoA hydratase / 3-hydroxybutyryl-CoA epimerase: EI983_06270.
(3S)-3-Hydroxyadipyl-CoA => 3-Oxoadipyl-CoA. (3S)-3-Hydroxyadipyl-CoA + NAD+ <=> 3-Oxoadipyl-CoA + NADH + H+ (R06941, EC 1.1.1.35). Catalysed by 3-hydroxyacyl-CoA dehydrogenase / enoyl-CoA hydratase / 3-hydroxybutyryl-CoA epimerase: EI983_06270.
Cyclohexane => Cyclohexanol. Cyclohexane + Oxygen + NADH + H+ <=> Cyclohexanol + NAD+ + H2O (R06945, EC 1.14.15.3). Catalysed by alkane 1-monooxygenase: EI983_16920, EI983_05130.
